Organism: Actinopolyspora mzabensis. Proteins placed by automatic annotation (unreviewed entries).

Sub-pathway: carbamoyl phosphate from L-arginine
Step 1 of 2: arginine deiminase (EC 3.5.3.6). Genes: arcA (SAMN04487820_106156, A0A1G9AQI3)
  L-arginine + H2O = L-citrulline + NH4(+) [RHEA:19597]

Pathway: L-arginine degradation via ADI pathway (amino-acid degradation) in Actinopolyspora mzabensis.
